Organism: Vanilla planifolia
Source: MapMan bin assignment (PLAZA 5.0)

Genes assigned to this bin (4):
HPP92_008263, HPP92_008259, HPP92_014840, HPP92_027557

MapMan bin: RNA biosynthesis > RNA polymerase II-dependent transcription > transcription co-activation > TFIId complex > component TAF8
Identifier: 15.3.4.2.6
Parent bin: RNA biosynthesis > RNA polymerase II-dependent transcription > transcription co-activation > TFIId complex
